Pathway: Benzoate degradation - Kaistella sp. 97-N-M2
KEGG pathway kaq00362
Organism: Kaistella sp. 97-N-M2 (Prokaryotes > Bacteria > Bacteroidota > Kaistella)
Genes are placed on KEGG's reference pathway by orthology. The organism may not use every step.
Only part of this genome's gene assignments is listed here.
Class: Metabolism > Xenobiotics biodegradation and metabolism

Reactions
  3-Oxoadipyl-CoA => Succinyl-CoA + Acetyl-CoA. Succinyl-CoA + Acetyl-CoA <=> CoA + 3-Oxoadipyl-CoA (R00829, EC 2.3.1.16, 2.3.1.174). Catalysed by acetyl-CoA acyltransferase: L0B70_11380; 3-oxoadipyl-CoA thiolase: pcaF (L0B70_01160).
  3-Hydroxypimeloyl-CoA => 3-Oxopimeloyl-CoA. 3-Hydroxypimeloyl-CoA + NAD+ <=> 3-Oxopimeloyl-CoA + NADH + H+ (R05305, EC 1.1.1.35). Catalysed by 3-hydroxyacyl-CoA dehydrogenase: L0B70_11390.
  3-Oxopimeloyl-CoA => Glutaryl-CoA. 3-Oxopimeloyl-CoA + CoA <=> Glutaryl-CoA + Acetyl-CoA (R05586, EC 2.3.1.16). Catalysed by acetyl-CoA acyltransferase: L0B70_11380.
  Acetoacetyl-CoA => Acetyl-CoA. 2 Acetyl-CoA <=> CoA + Acetoacetyl-CoA (R00238, EC 2.3.1.16, 2.3.1.9). Catalysed by acetyl-CoA C-acetyltransferase: L0B70_11500; acetyl-CoA acyltransferase: L0B70_11380.
